Pathway: Ribosome biogenesis in eukaryotes - Rathayibacter iranicus
KEGG pathway ria03008
Organism: Rathayibacter iranicus (Prokaryotes > Bacteria > Actinomycetota > Rathayibacter)
Derived from the reference map by orthology, which does not show that the pathway is active here.
Class: Genetic Information Processing > Translation

Ribosomes are the cellular factories responsible for making proteins. In eukaryotes, ribosome biogenesis involves the production and correct assembly of four rRNAs and about 80 ribosomal proteins. It requires hundreds of factors not present in the mature particle. In the absence of these proteins, ribosome biogenesis is stalled and cell growth is terminated even under optimal growth conditions. The primary pre-rRNA transcript is assembled into the 90S pre-ribosome, which contains both 40S and 60S assembly factors. Within this complex, the pre-rRNA is cleaved. pre-60S ribosomes are subjected to several sequential processing steps in the nucleoplasm involving numerous assembly intermediates before it is exported to the cytoplasm and matured into the 60S ribosomal subunit. The pre-40S ribosome is matured to the small ribosomal subunit in the cytoplasm by cleavage.

Genes
* C7V51_05480: ribonuclease III [K03685; EC 3.1.26.3]
* C7V51_03100: hypothetical protein [K13288; EC 3.1.-.-]
* C7V51_04975: oligoribonuclease [K13288; EC 3.1.-.-]
